Pathway: Starch and sucrose metabolism - Paraburkholderia acidisoli
KEGG pathway pacs00500
Organism: Paraburkholderia acidisoli (Prokaryotes > Bacteria > Betaproteobacteria > Paraburkholderia)
Derived from the reference map by orthology, which does not show that the pathway is active here.
Class: Metabolism > Carbohydrate metabolism

## Trehalose biosynthesis, D-glucose-1P => trehalose (module M00565, complete in this genome)
Step 1: D-Glucose 1-phosphate => ADP-glucose. ATP + D-Glucose 1-phosphate <=> Diphosphate + ADP-glucose (R00948, EC 2.7.7.27). Catalysed by glucose-1-phosphate adenylyltransferase: glgC (FAZ98_08530).
Step 2: ADP-glucose => Amylose. ADP-glucose + Amylose <=> ADP + Amylose (R02421, EC 2.4.1.21). Catalysed by starch synthase: glgA (FAZ98_08535), glgA (FAZ98_33685).
Step 3: Amylose <=> Starch (R02110, EC 2.4.1.18). Catalysed by 1,4-alpha-glucan branching enzyme: glgB (FAZ98_17965).
Step 4: Starch => Maltodextrin. Starch + n H2O <=> (n+1) Maltodextrin (R11261, EC 3.2.1.68). Catalysed by isoamylase: glgX (FAZ98_17970), glgX (FAZ98_34180).
Step 5: Maltodextrin <=> 1-alpha-D-[(1->4)-alpha-D-Glucosyl](n-1)-alpha-D-glucopyranoside (R01824, EC 5.4.99.15). Catalysed by (1->4)-alpha-D-glucan 1-alpha-D-glucosylmutase: treY (FAZ98_17985).
Step 6: 1-alpha-D-[(1->4)-alpha-D-Glucosyl](n-1)-alpha-D-glucopyranoside => alpha,alpha-Trehalose. 1-alpha-D-[(1->4)-alpha-D-Glucosyl](n-1)-alpha-D-glucopyranoside + H2O <=> alpha,alpha-Trehalose + Maltodextrin (R11256, EC 3.2.1.141). Catalysed by maltooligosyltrehalose trehalohydrolase: treZ (FAZ98_17975).

## Glycogen degradation, glycogen => glucose-6P (module M00855, partly present)
Step 1: Starch => D-Glucose 1-phosphate. Starch + Orthophosphate <=> Amylose + D-Glucose 1-phosphate (R02111, EC 2.4.1.1). Catalysed by glycogen phosphorylase: glgP (FAZ98_19510); 4-alpha-glucanotransferase: malQ (FAZ98_17980).
Step 2: D-Glucose 1-phosphate <=> D-Glucose 6-phosphate (R08639, EC 5.4.2.2). Catalysed by phosphomannomutase / phosphoglucomutase: FAZ98_03205.

## Further reactions
D-Glucose 1-phosphate => UDP-glucose. UTP + D-Glucose 1-phosphate <=> Diphosphate + UDP-glucose (R00289, EC 2.7.7.9). Catalysed by UTP--glucose-1-phosphate uridylyltransferase: galU (FAZ98_02250), galU (FAZ98_04925), galU (FAZ98_16945).
D-Glucose => D-Glucose 6-phosphate. ATP + D-Glucose <=> ADP + D-Glucose 6-phosphate (R00299, EC 2.7.1.2). Catalysed by glucokinase: FAZ98_10255.
alpha,alpha-Trehalose => D-Glucose. alpha,alpha-Trehalose + H2O <=> 2 D-Glucose (R00010, EC 3.2.1.28). Catalysed by alpha,alpha-trehalase: treF (FAZ98_21095).
D-Glucose 6-phosphate <=> D-Fructose 6-phosphate (R00771, EC 5.3.1.9). Catalysed by glucose-6-phosphate isomerase: FAZ98_07055; glucose-6-phosphate isomerase, archaeal: FAZ98_16000.
UDP-glucose + D-Glucose 6-phosphate => alpha,alpha'-Trehalose 6-phosphate. UDP-glucose + alpha-D-Glucose 6-phosphate <=> UDP + alpha,alpha'-Trehalose 6-phosphate (R02737, EC 2.4.1.15). Catalysed by trehalose 6-phosphate synthase: otsA (FAZ98_03785), otsA (FAZ98_06915), otsA (FAZ98_09180).
alpha,alpha'-Trehalose 6-phosphate => alpha,alpha-Trehalose. alpha,alpha'-Trehalose 6-phosphate + H2O <=> alpha,alpha-Trehalose + Orthophosphate (R02778, EC 3.1.3.12). Catalysed by trehalose 6-phosphate phosphatase: otsB (FAZ98_09185).
alpha-Maltose 1-phosphate => Amylose. alpha-Maltose 1-phosphate + Amylose(n) <=> Orthophosphate + Amylose(n+2) (R09994, EC 2.4.99.16). Catalysed by starch synthase (maltosyl-transferring): FAZ98_17955.
Cellobiose => D-Glucose. Cellobiose + H2O <=> 2 D-Glucose (R00306, EC 3.2.1.21). Catalysed by beta-glucosidase: FAZ98_06740.
Cellodextrin => Cellobiose + D-Glucose. Cellodextrin + (n-2) H2O <=> (n-2) D-Glucose + Cellobiose (R02887, EC 3.2.1.21). Catalysed by beta-glucosidase: FAZ98_06740.
Starch <=> Dextrin + Maltose (R02112, EC 3.2.1.1). Catalysed by maltose alpha-D-glucosyltransferase / alpha-amylase: treS (FAZ98_17960).
Maltose => D-Glucose. Maltose + H2O <=> 2 D-Glucose (R00028, EC 3.2.1.20). Catalysed by alpha-glucosidase: FAZ98_17135.
Maltose <=> alpha,alpha-Trehalose (R01557, EC 5.4.99.16). Catalysed by maltose alpha-D-glucosyltransferase / alpha-amylase: treS.
Maltose => D-Glucose + Amylose. Amylose + n D-Glucose <=> n Maltose (R05196, EC 2.4.1.25). Catalysed by 4-alpha-glucanotransferase: malQ.
Maltodextrin => Maltose. Maltodextrin + H2O <=> Maltose (R11262, EC 3.2.1.1). Catalysed by maltose alpha-D-glucosyltransferase / alpha-amylase: treS.
Sucrose => D-Glucose + D-Fructose. Sucrose + H2O <=> D-Fructose + D-Glucose (R00801, EC 3.2.1.20). Catalysed by alpha-glucosidase: FAZ98_17135.
D-Fructose => D-Fructose 6-phosphate. ATP + D-Fructose <=> ADP + D-Fructose 6-phosphate (R00760, EC 2.7.1.4). Catalysed by fructokinase: FAZ98_00770.
beta-D-Glucoside => D-Glucose. beta-D-Glucoside + H2O <=> D-Glucose + ROH (R03527, EC 3.2.1.21). Catalysed by beta-glucosidase: FAZ98_06740.

## Modules complete in this genome
Trehalose biosynthesis, D-glucose-1P => trehalose (M00565)
Glycogen biosynthesis, glucose-1P => glycogen/starch (M00854)
